Purine and Pyrimidine Biosynthesis in Actinophytocola xanthii 11 183
Subsystem of EMBL GEMs Actinophytocola xanthii 11 183, a genome-scale metabolic model of Actinophytocola xanthii 11 183. It holds 22 reactions and 27 genes.
The model file names no subsystems; reactions are grouped by the subsystem or pathway that their identifiers have in BiGG, VMH, KEGG or MetaCyc, so a group may be only a fragment of its pathway.

1. Adenylosuccinate synthase (ADSS), EC 6.3.4.4
   L-Aspartate + GTP + IMP → N6-(1,2-Dicarboxyethyl)-AMP + GDP + 2 H+ + Phosphate  (cytosol)
   Genes: WP_075126997.1 or WP_075128798.1

2. Adenylsuccinate lyase (ADSL1r), EC 4.3.2.2
   N6-(1,2-Dicarboxyethyl)-AMP ⇌ AMP + Fumarate  (cytosol)
   Genes: WP_075128781.1 or WP_083661423.1

3. Adenylosuccinate lyase (ADSL2r), EC 4.3.2.2
   (S)-2-[5-Amino-1-(5-phospho-D-ribosyl)imidazole-4-carboxamido]succinate ⇌ 5-Amino-1-(5-Phospho-D-ribosyl)imidazole-4-carboxamide + Fumarate  (cytosol)
   Genes: WP_075128781.1 or WP_083661423.1

4. Phosphoribosylaminoimidazolecarboxamide formyltransferase (AICART), EC 2.1.2.3
   10-Formyltetrahydrofolate + 5-Amino-1-(5-Phospho-D-ribosyl)imidazole-4-carboxamide ⇌ 5-Formamido-1-(5-phospho-D-ribosyl)imidazole-4-carboxamide + 5,6,7,8-Tetrahydrofolate  (cytosol)
   Genes: WP_075130516.1

5. IMP cyclohydrolase (IMPC), EC 3.5.4.10
   H2O + IMP ⇌ 5-Formamido-1-(5-phospho-D-ribosyl)imidazole-4-carboxamide  (cytosol)
   Genes: WP_075130516.1

6. Phosphoribosylglycinamide formyltransferase (GARFT), EC 2.1.2.2
   10-Formyltetrahydrofolate + N1-(5-Phospho-D-ribosyl)glycinamide ⇌ N2-Formyl-N1-(5-phospho-D-ribosyl)glycinamide + H+ + 5,6,7,8-Tetrahydrofolate  (cytosol)

7. Phosphoribosylformylglycinamidine synthase (PRFGS), EC 6.3.5.3
   ATP + N2-Formyl-N1-(5-phospho-D-ribosyl)glycinamide + L-Glutamine + H2O → ADP + 2-(Formamido)-N1-(5-phospho-D-ribosyl)acetamidine + L-Glutamate + H+ + Phosphate  (cytosol)
   Genes: WP_075123680.1 or (WP_075128773.1 and WP_075128774.1)

8. Phosphoribosylaminoimidazole synthase (PRAIS), EC 6.3.3.1
   ATP + 2-(Formamido)-N1-(5-phospho-D-ribosyl)acetamidine → ADP + 5-amino-1-(5-phospho-D-ribosyl)imidazole + 2 H+ + Phosphate  (cytosol)
   Genes: WP_075130463.1

9. Aspartate carbamoyltransferase (ASPCT), EC 2.1.3.2
   L-Aspartate + Carbamoyl phosphate → N-Carbamoyl-L-aspartate + H+ + Phosphate  (cytosol)
   Genes: WP_075123573.1

10. Dihydroorotase (DHORTS), EC 3.5.2.3
   (S)-Dihydroorotate + H2O ⇌ N-Carbamoyl-L-aspartate + H+  (cytosol)
   Genes: WP_075129749.1 or WP_083660915.1

11. CTP synthase (glutamine) (CTPS2), EC 6.3.4.2
   ATP + L-Glutamine + H2O + UTP → ADP + CTP + L-Glutamate + 2 H+ + Phosphate  (cytosol)
   Genes: WP_075129141.1 or WP_075129256.1

12. Dihydoorotic acid dehydrogenase (quinone8) (DHORD2)
   (S)-Dihydroorotate + Ubiquinone-8 → Orotate + Ubiquinol-8  (cytosol)
   Genes: WP_075129379.1

13. Orotate phosphoribosyltransferase (ORPT), EC 2.4.2.10
   Orotidine 5'-phosphate + Diphosphate ⇌ Orotate + 5-Phospho-alpha-D-ribose 1-diphosphate  (cytosol)
   Genes: WP_075128820.1

14. Glutamine phosphoribosyldiphosphate amidotransferase (GLUPRT), EC 2.4.2.14
   L-Glutamine + H2O + 5-Phospho-alpha-D-ribose 1-diphosphate → L-Glutamate + Diphosphate + 5-Phospho-beta-D-ribosylamine  (cytosol)
   Genes: WP_075126920.1 or WP_075130462.1

15. Phosphoribosylglycinamide synthase (PRAGSr), EC 6.3.4.13
   ATP + Glycine + 5-Phospho-beta-D-ribosylamine ⇌ ADP + N1-(5-Phospho-D-ribosyl)glycinamide + H+ + Phosphate  (cytosol)
   Genes: WP_075128795.1

16. Dihydroorotic acid (menaquinone-8) (DHORD5)
   (S)-Dihydroorotate + Menaquinone 8 → Menaquinol 8 + Orotate  (cytosol)
   Genes: WP_075129379.1

17. Dihydoorotic acid dehydrogenase  irreversible (DHORDi), EC 1.3.99.11
   (S)-Dihydroorotate + O2 → Hydrogen peroxide + Orotate  (cytosol)
   Genes: WP_075129379.1

18. IMP dehydrogenase (IMPD), EC 1.1.1.205
   H2O + IMP + Nicotinamide adenine dinucleotide → H+ + Nicotinamide adenine dinucleotide - reduced + Xanthosine 5'-phosphate  (cytosol)
   Genes: WP_075124997.1 or (WP_075129002.1 and WP_075129003.1 and WP_075129821.1)

19. GMP synthase (GMPS), EC 6.3.5.2
   ATP + Ammonium + Xanthosine 5'-phosphate → AMP + GMP + 2 H+ + Diphosphate  (cytosol)
   Genes: WP_075130308.1

20. GMP synthase (GMPS2), EC 6.3.5.2
   ATP + L-Glutamine + H2O + Xanthosine 5'-phosphate → AMP + L-Glutamate + GMP + 2 H+ + Diphosphate  (cytosol)
   Genes: WP_075128994.1 or WP_075130308.1

21. Orotidine-5'-phosphate decarboxylase (OMPDC), EC 4.1.1.23
   H+ + Orotidine 5'-phosphate → CO2 + UMP  (cytosol)
   Genes: WP_075123570.1

22. Phosphoribosylaminoimidazolesuccinocarboxamide synthase (PRASCSi), EC 6.3.2.6
   5-amino-1-(5-phospho-D-ribosyl)imidazole-4-carboxylate + L-Aspartate + ATP → (S)-2-[5-Amino-1-(5-phospho-D-ribosyl)imidazole-4-carboxamido]succinate + ADP + H+ + Phosphate  (cytosol)
   Genes: WP_075125246.1